L-phenylalanine biosynthesis in Oceaniovalibus guishaninsula JLT2003

Class: Amino-acid biosynthesis. Proteins placed by automatic annotation (unreviewed entries).

Sub-pathway: phenylpyruvate from prephenate
Step 1 of 1: prephenate dehydratase (EC 4.2.1.51). Genes: OCGS_1303 (K2I651)
  prephenate + H(+) = 3-phenylpyruvate + CO2 + H2O [RHEA:21648]
